Streptomycin biosynthesis in Cryptosporidium hominis TU502
Subsystem of Path2Models BMID000000141970, a genome-scale metabolic model of Cryptosporidium hominis TU502. It holds 2 reactions and 2 genes.
The model assigns no subsystems; reactions are grouped by the KEGG pathway of their KEGG reaction, so a group may be only a fragment of its pathway. Arrows are two-way because the pipeline did not curate directions.

1. ATP:D-glucose 6-phosphotransferase (MNXR2720_i), EC 2.7.1.1, 2.7.1.2
   H(+) + beta-D-glucose 6-phosphate(2-) + ADP ⇌ ATP + D-glucopyranose  (intracellular)
   Genes: Chro.60435

2. alpha-D-Glucose 1-phosphate 1,6-phosphomutase (MNXR53829_i), EC 5.4.2.2, 5.4.2.5
   beta-D-glucose 6-phosphate(2-) ⇌ alpha-D-glucose 1-phosphate(2-)  (intracellular)
   Genes: Chro.20343